Organism: Octodon degus. Proteins placed by automatic annotation (unreviewed entries).

Member: 3-hydroxyisobutyrate dehydrogenase (EC 1.1.1.31). Genes: Hibadh (A0A6P3EVK2)
  3-hydroxy-2-methylpropanoate + NAD(+) = 2-methyl-3-oxopropanoate + NADH + H(+) [RHEA:17681]
Member: 3-hydroxyisobutyryl-CoA hydrolase (EC 3.1.2.4). Genes: Hibch (A0A6P3VAJ2)
  3-hydroxy-2-methylpropanoyl-CoA + H2O = 3-hydroxy-2-methylpropanoate + CoA + H(+) [RHEA:20888]

Pathway: L-valine degradation (amino-acid degradation) in Octodon degus.
